Organism: Quercus lobata
Source: MapMan bin assignment (PLAZA 5.0)

Genes assigned to this bin (1):
- TAT7 (Tyrosine transaminase family protein)

MapMan bin: Redox homeostasis > tocopherol biosynthesis > tyrosine aminotransferase
Identifier: 10.6.1
Parent bin: Redox homeostasis > tocopherol biosynthesis
